Organism: Mus musculus
Source: Rat Genome Database disease ontology annotations
Evidence codes: ISO sequence orthology

Genes annotated directly (1):
- Bscl2 (BSCL2 lipid droplet biogenesis associated, seipin): ISO from OMIM

Disease: autosomal dominant distal hereditary motor neuronopathy 13
An autosomal dominant distal hereditary motor neuronopathy that is characterized by distal muscle weakness and atrophy affecting both the upper and lower limbs, resulting in difficulty walking and poor fine hand motor skills and that has material basis in heterozygous mutation in the BSCL2 gene on chromosome 11q12.
Identifier: DOID:0081401
Synonyms: DHMN5C; DHMN VC; distal hereditary motor neuronopathy, Harding type VC; Distal Hereditary Motor Neuronopathy Type 5C; distal hereditary motor neuronopathy type VC; distal hereditary motor neuropathy, Harding type VC
Parent terms: is a autosomal dominant distal hereditary motor neuronopathy
